# SNARE interactions in vesicular transport - Bradysia coprophila
KEGG pathway bcoo04130
Organism: Bradysia coprophila (Eukaryotes > Animals > Insects > Diptera)
Projected from a reference pathway through KEGG orthologs, so not all of it need apply to this organism.
Class: Genetic Information Processing > Folding, sorting and degradation

## Interactions and regulation (reference wiring, genes placed by orthology)
Key: -> activation, -| inhibition, => induced expression, =| repressed expression, --- binding, -+- dissociation, ..> indirect effect, -/- lost interaction, ... state change.
Syb/119066489 [VAMP2]/119078007 [VAMP2] -> Syx1A
Ykt6 -> the complex of Vti1b/Vti1a + Syx8 + Syx7
Bet1 -> the complex of Sec22 + Membrin + Syx5
Sec22 -> the complex of Sec20 + Use1 + Syx18

## Genes
Syx1A (119081802): syntaxin-1A isoform X1 [K04560]
Syx7 (119073407): syntaxin-7 isoform X1 [K08488]
Syx16 (119085582): syntaxin-16 [K08489]
Syx5 (119079083): syntaxin-5 [K08490]
Syx17 (119080918): syntaxin-17 [K08491]
Syx18 (119072901): syntaxin-18 [K08492]
Vti1b (119069983): vesicle transport through interaction with t-SNAREs homolog 1B [K08493]
Vti1a (119075350): vesicle transport through interaction with t-SNAREs homolog 1A [K08493]
Gos28 (119074662): Golgi SNAP receptor complex member 1 [K08495]
Membrin (119074540): probable Golgi SNAP receptor complex member 2 [K08496]
Sec20 (119069339): vesicle transport protein SEC20 [K08497]
Syx6 (119081356): syntaxin-6 isoform X1 [K08498]
Syx8 (119077692): syntaxin-8 [K08501]
Bet1 (119071018): BET1 homolog [K08504]
Use1 (119080516): vesicle transport protein USE1 [K08507]
Snap29 (119074674): synaptosomal-associated protein 29 [K08509]
Vamp7 (119068652): vesicle-associated membrane protein 7 [K08515]
Ykt6 (119068095): synaptobrevin homolog YKT6 [K08516]
Sec22 (119067583): vesicle-trafficking protein SEC22b-B [K08517]
119066489: vesicle-associated membrane protein 2-like [K13504]
119078007: vesicle-associated membrane protein 2-like [K13504]
Syb (119083732): synaptobrevin isoform X1 [K13504]
